A KEGG organism pathway
Organism: Gavia stellata (red-throated loon) (Eukaryotes > Animals > Birds > other Neoaves)
Genes are placed on KEGG's reference pathway by orthology. The organism may not use every step.
Only part of this genome's gene assignments is listed here.

Reaction sequence 1 (genes listed for only part of it):
(1) L-Lysine => N6-(L-1,3-Dicarboxypropyl)-L-lysine. N6-(L-1,3-Dicarboxypropyl)-L-lysine + NADP+ + H2O <=> L-Lysine + 2-Oxoglutarate + NADPH + H+ (R00716, EC 1.5.1.8). Catalysed by alpha-aminoadipic semialdehyde synthase: AASS (104250234).
(2) N6-(L-1,3-Dicarboxypropyl)-L-lysine <=> L-2-Aminoadipate 6-semialdehyde. N6-(L-1,3-Dicarboxypropyl)-L-lysine + NAD+ + H2O <=> L-Glutamate + L-2-Aminoadipate 6-semialdehyde + NADH + H+ (R02313, EC 1.5.1.9). Catalysed by alpha-aminoadipic semialdehyde synthase: AASS.
(3) L-2-Aminoadipate 6-semialdehyde => L-2-Aminoadipate. L-2-Aminoadipate 6-semialdehyde + NAD+ + H2O <=> L-2-Aminoadipate + NADH + H+ (R03102, EC 1.2.1.31). Catalysed by aldehyde dehydrogenase family 7 member A1: ALDH7A1 (104251018). Alternatively: L-2-Aminoadipate 6-semialdehyde + NADP+ + H2O <=> L-2-Aminoadipate + NADPH + H+ (R03103, EC 1.2.1.31). Catalysed by aldehyde dehydrogenase family 7 member A1: ALDH7A1.
(4) L-2-Aminoadipate <=> 2-Oxoadipate. L-2-Aminoadipate + 2-Oxoglutarate <=> 2-Oxoadipate + L-Glutamate (R01939, EC 2.6.1.39). Catalysed by kynurenine/2-aminoadipate aminotransferase: AADAT (104254851).
(5) 2-Oxoadipate + Enzyme N6-(lipoyl)lysine => [Dihydrolipoyllysine-residue succinyltransferase] S-glutaryldihydrolipoyllysine. 2-Oxoadipate + Enzyme N6-(lipoyl)lysine <=> [Dihydrolipoyllysine-residue succinyltransferase] S-glutaryldihydrolipoyllysine + CO2 (R01940, EC 1.2.4.-). Catalysed by 2-oxoadipate dehydrogenase E1 component: DHTKD1 (104251226). Alternatively: 2-Oxoadipate + Thiamin diphosphate <=> 4-Carboxy-1-hydroxybutyryl-ThPP + CO2 (R13166, EC 1.2.4.-). Catalysed by 2-oxoadipate dehydrogenase E1 component: DHTKD1. Then: 4-Carboxy-1-hydroxybutyryl-ThPP + Enzyme N6-(lipoyl)lysine <=> [Dihydrolipoyllysine-residue succinyltransferase] S-glutaryldihydrolipoyllysine + Thiamin diphosphate (R13167, EC 1.2.4.-). Catalysed by 2-oxoadipate dehydrogenase E1 component: DHTKD1.
(6) [Dihydrolipoyllysine-residue succinyltransferase] S-glutaryldihydrolipoyllysine => Glutaryl-CoA. Glutaryl-CoA + Enzyme N6-(dihydrolipoyl)lysine <=> CoA + [Dihydrolipoyllysine-residue succinyltransferase] S-glutaryldihydrolipoyllysine (R02571, EC 2.3.1.61). Catalysed by 2-oxoglutarate dehydrogenase E2 component (dihydrolipoamide succinyltransferase): DLST (104262172).
* Alternative to steps 5-6: 2-Oxoadipate => Glutaryl-CoA. 2-Oxoadipate + CoA + NAD+ <=> Glutaryl-CoA + CO2 + NADH + H+ (R01933, EC 1.2.1.-). Catalysed by dihydrolipoyl dehydrogenase: DLD (104256010); 2-oxoglutarate dehydrogenase E2 component (dihydrolipoamide succinyltransferase): DLST; 2-oxoadipate dehydrogenase E1 component: DHTKD1.
(7) New starting compound: Enzyme N6-(dihydrolipoyl)lysine => Enzyme N6-(lipoyl)lysine. Enzyme N6-(dihydrolipoyl)lysine + NAD+ <=> Enzyme N6-(lipoyl)lysine + NADH + H+ (R07618, EC 1.8.1.4). Catalysed by dihydrolipoyl dehydrogenase: DLD.
(8) From the product of step 6: Glutaryl-CoA => Crotonoyl-CoA. Reaction R02488.
(9) Crotonoyl-CoA => (S)-3-Hydroxybutanoyl-CoA. (S)-3-Hydroxybutanoyl-CoA <=> Crotonoyl-CoA + H2O (R03026, EC 4.2.1.17). Catalysed by enoyl-CoA hydratase / 3-hydroxyacyl-CoA dehydrogenase / 3,2-trans-enoyl-CoA isomerase: EHHADH (104256732); enoyl-CoA hydratase / long-chain 3-hydroxyacyl-CoA dehydrogenase: HADHA (104257198).
(10) (S)-3-Hydroxybutanoyl-CoA <=> Acetoacetyl-CoA. (S)-3-Hydroxybutanoyl-CoA + NAD+ <=> Acetoacetyl-CoA + NADH + H+ (R01975, EC 1.1.1.35). Catalysed by 3-hydroxyacyl-CoA dehydrogenase: HADH (104254846); enoyl-CoA hydratase / 3-hydroxyacyl-CoA dehydrogenase / 3,2-trans-enoyl-CoA isomerase: EHHADH.

Further reactions:
* Acetoacetyl-CoA => Acetyl-CoA. 2 Acetyl-CoA <=> CoA + Acetoacetyl-CoA (R00238, EC 2.3.1.9). Catalysed by acetyl-CoA C-acetyltransferase: ACAT2 (104251180), ACAT1 (104251835).
* Protein lysine => Procollagen 5-hydroxy-L-lysine. Protein lysine + 2-Oxoglutarate + Oxygen <=> Procollagen 5-hydroxy-L-lysine + Succinate + CO2 (R03376, EC 1.14.11.4). Catalysed by procollagen-lysine,2-oxoglutarate 5-dioxygenase 1: PLOD1 (104262827); procollagen-lysine,2-oxoglutarate 5-dioxygenase 2: PLOD2 (104263927).
* Procollagen 5-hydroxy-L-lysine => 5-(D-Galactosyloxy)-L-lysine-procollagen. UDP-alpha-D-galactose + Procollagen 5-hydroxy-L-lysine <=> UDP + 5-(D-Galactosyloxy)-L-lysine-procollagen (R03380, EC 2.4.1.50). Catalysed by collagen beta-1,O-galactosyltransferase: COLGALT2 (104260830).
* L-Hydroxylysine => 5-Phosphooxy-L-lysine. GTP + L-Hydroxylysine <=> GDP + 5-Phosphooxy-L-lysine (R03378, EC 2.7.1.81). Catalysed by hydroxylysine kinase: HYKK (104250338).
* 5-Phosphooxy-L-lysine => L-2-Aminoadipate 6-semialdehyde. 5-Phosphooxy-L-lysine + H2O <=> L-2-Aminoadipate 6-semialdehyde + Ammonia + Orthophosphate (R10270, EC 4.2.3.134). Catalysed by 5-phosphonooxy-L-lysine phospho-lyase: PHYKPL (104251509).
* Protein lysine => Protein N6-methyl-L-lysine. Protein lysine + S-Adenosyl-L-methionine <=> Protein N6-methyl-L-lysine + S-Adenosyl-L-homocysteine (R03875, EC 2.1.1.354, 2.1.1.355, 2.1.1.356, 2.1.1.357, 2.1.1.359, 2.1.1.360, 2.1.1.361, 2.1.1.364, 2.1.1.367, 2.1.1.370, 2.1.1.371, 2.1.1.60). Catalysed by [histone H3]-lysine9 N-methyltransferase (ecotropic virus integration site 1 protein): MECOM (104256885); [histone H3]-lysine4 N-trimethyltransferase ASH1L: 104253344; [histone H3]-lysine4 N-trimethyltransferase MLL1: KMT2A (104256027); [histone H3]-lysine4 N-trimethyltransferase MLL3: KMT2C (104263057); [histone H3]-lysine4 N-trimethyltransferase MLL5: KMT2E (104263967); [histone H3]-lysine9 N-trimethyltransferase SUV39H: SUV39H2 (104252364); [histone H3]-lysine9 N-trimethyltransferase EHMT: EHMT1 (104255054); [histone H3]-lysine4 N-trimethyltransferase SETD1: SETD1B (104261514); [histone H3]-lysine36 N-trimethyltransferase: 104255118; [histone H3]-lysine36 N-dimethyltransferase NSD2: NSD2 (104254822); [histone H3]-lysine4 N-dimethyltransferase / [histone H3]-lysine27 N-dimethyltransferase: NSD3 (104254043); [histone H3]-lysine4/36 N-trimethyltransferase SMYD: SMYD1 (104252165), SMYD2 (104260363); [histone H3]-lysine79 N-trimethyltransferase: DOT1L (104255223); [histone H4]-lysine20 N-methyltransferase SETD8: KMT5A (104250299); [histone H3]-lysine27 N-trimethyltransferase EZH2: EZH2 (104254098); [histone H3]-lysine4 N-methyltransferase: SETD7 (104261127); [histone H3]-lysine9 N-trimethyltransferase PRDM2: PRDM2 (104264478); [histone H3]-lysine36 N-dimethyltransferase SETMAR: 104261985; [histone H3]-lysine36 N-dimethyltransferase NSD1: NSD1 (104254986); [histone H3]-lysine27 N-trimethyltransferase EZH1: EZH1 (104261338); [histone H3]-lysine9 N-trimethyltransferase SETDB2: SETDB2 (104251979); calmodulin-lysine N-methyltransferase: CAMKMT (104264503); [histone H4]-lysine20 N-methyltransferase PRDM6: PRDM6 (104256291); [histone H3]-lysine9 N-methyltransferase: PRDM16 (104256618).
* Protein N6-methyl-L-lysine => Protein N6,N6-dimethyl-L-lysine. S-Adenosyl-L-methionine + Protein N6-methyl-L-lysine <=> S-Adenosyl-L-homocysteine + Protein N6,N6-dimethyl-L-lysine (R04866, EC 2.1.1.354, 2.1.1.355, 2.1.1.356, 2.1.1.357, 2.1.1.359, 2.1.1.360, 2.1.1.362, 2.1.1.370, 2.1.1.371, 2.1.1.60). Catalysed by [histone H3]-lysine4 N-trimethyltransferase ASH1L: 104253344; [histone H3]-lysine4 N-trimethyltransferase MLL1: KMT2A; [histone H3]-lysine4 N-trimethyltransferase MLL3: KMT2C; [histone H3]-lysine4 N-trimethyltransferase MLL5: KMT2E; [histone H3]-lysine9 N-trimethyltransferase SUV39H: SUV39H2; [histone H3]-lysine9 N-trimethyltransferase EHMT: EHMT1; [histone H3]-lysine4 N-trimethyltransferase SETD1: SETD1B; [histone H3]-lysine36 N-trimethyltransferase: 104255118; [histone H3]-lysine36 N-dimethyltransferase NSD2: NSD2; [histone H3]-lysine4 N-dimethyltransferase / [histone H3]-lysine27 N-dimethyltransferase: NSD3; [histone H3]-lysine4/36 N-trimethyltransferase SMYD: SMYD1, SMYD2; [histone H3]-lysine79 N-trimethyltransferase: DOT1L; [histone H4]-N-methyl-L-lysine20 N-methyltransferase: KMT5B (104263977); [histone H3]-lysine27 N-trimethyltransferase EZH2: EZH2; [histone H3]-lysine9 N-trimethyltransferase PRDM2: PRDM2; [histone H3]-lysine36 N-dimethyltransferase SETMAR: 104261985; [histone H3]-lysine36 N-dimethyltransferase NSD1: NSD1; [histone H3]-lysine27 N-trimethyltransferase EZH1: EZH1; [histone H3]-lysine9 N-trimethyltransferase SETDB2: SETDB2; calmodulin-lysine N-methyltransferase: CAMKMT.
* Protein N6,N6-dimethyl-L-lysine => Protein N6,N6,N6-trimethyl-L-lysine. S-Adenosyl-L-methionine + Protein N6,N6-dimethyl-L-lysine <=> S-Adenosyl-L-homocysteine + Protein N6,N6,N6-trimethyl-L-lysine (R04867, EC 2.1.1.354, 2.1.1.355, 2.1.1.356, 2.1.1.359, 2.1.1.360, 2.1.1.366, 2.1.1.60). Catalysed by [histone H3]-lysine4 N-trimethyltransferase ASH1L: 104253344; [histone H3]-lysine4 N-trimethyltransferase MLL1: KMT2A; [histone H3]-lysine4 N-trimethyltransferase MLL3: KMT2C; [histone H3]-lysine4 N-trimethyltransferase MLL5: KMT2E; [histone H3]-lysine9 N-trimethyltransferase SUV39H: SUV39H2; [histone H3]-lysine9 N-trimethyltransferase EHMT: EHMT1; [histone H3]-N6,N6-dimethyl-lysine9 N-methyltransferase: SETDB1 (104254890); [histone H3]-lysine4 N-trimethyltransferase SETD1: SETD1B; [histone H3]-lysine36 N-trimethyltransferase: 104255118; [histone H3]-lysine36 N-dimethyltransferase NSD2: NSD2; [histone H3]-lysine4 N-dimethyltransferase / [histone H3]-lysine27 N-dimethyltransferase: NSD3; [histone H3]-lysine4/36 N-trimethyltransferase SMYD: SMYD1, SMYD2; [histone H3]-lysine79 N-trimethyltransferase: DOT1L; [histone H3]-lysine27 N-trimethyltransferase EZH2: EZH2; [histone H3]-lysine9 N-trimethyltransferase PRDM2: PRDM2; [histone H3]-lysine36 N-dimethyltransferase NSD1: NSD1; [histone H3]-lysine27 N-trimethyltransferase EZH1: EZH1; [histone H3]-lysine9 N-trimethyltransferase SETDB2: SETDB2; calmodulin-lysine N-methyltransferase: CAMKMT.
* N6,N6,N6-Trimethyl-L-lysine => (3S)-3-Hydroxy-N6,N6,N6-trimethyl-L-lysine. N6,N6,N6-Trimethyl-L-lysine + 2-Oxoglutarate + Oxygen <=> (3S)-3-Hydroxy-N6,N6,N6-trimethyl-L-lysine + Succinate + CO2 (R03451, EC 1.14.11.8). Catalysed by trimethyllysine dioxygenase: TMLHE (104256551).
* 4-Trimethylammoniobutanal => 4-Trimethylammoniobutanoate. 4-Trimethylammoniobutanal + NAD+ + H2O <=> 4-Trimethylammoniobutanoate + NADH + H+ (R03283, EC 1.2.1.3, 1.2.1.47). Catalysed by aldehyde dehydrogenase (NAD+): ALDH2 (104262877); aldehyde dehydrogenase family 9 member A1: ALDH9A1 (104259204); aldehyde dehydrogenase family 7 member A1: ALDH7A1.
* 4-Trimethylammoniobutanoate => Carnitine. 4-Trimethylammoniobutanoate + 2-Oxoglutarate + Oxygen <=> Carnitine + Succinate + CO2 (R02397, EC 1.14.11.1). Catalysed by gamma-butyrobetaine dioxygenase: BBOX1 (104263716).

This pathway is Lysine degradation - Gavia stellata (red-throated loon).
KEGG pathway gste00310
Class: Metabolism > Amino acid metabolism
